One subsystem of EMBL GEMs Sulfurivirga caldicuralii DSM 17737, a genome-scale metabolic model of Sulfurivirga caldicuralii DSM 17737: 22 reactions and 20 genes.
The model file names no subsystems; reactions are grouped by the subsystem or pathway that their identifiers have in BiGG, VMH, KEGG or MetaCyc, so a group may be only a fragment of its pathway.

1. 4-aminobutyrate transaminase, EC 2.6.1.19
   4-Aminobutanoate + 2-Oxoglutarate → L-Glutamate + Succinic semialdehyde  (cytosol)
   Genes: WP_074200793.1

2. N-acetylglutamate synthase, EC 2.3.1.1
   Acetyl-CoA + L-Glutamate → N-Acetyl-L-glutamate + Coenzyme A + H+  (cytosol)
   Genes: WP_074200756.1 or WP_074200765.1

3. Acetylglutamate kinase, EC 2.7.2.8
   N-Acetyl-L-glutamate + ATP → N-Acetyl-L-glutamyl 5-phosphate + ADP  (cytosol)
   Genes: WP_074200628.1

4. N-acetyl-g-glutamyl-phosphate reductase, EC 1.2.1.38
   N-Acetyl-L-glutamate 5-semialdehyde + Nicotinamide adenine dinucleotide phosphate + Phosphate ⇌ N-Acetyl-L-glutamyl 5-phosphate + H+ + Nicotinamide adenine dinucleotide phosphate - reduced  (cytosol)
   Genes: WP_074201703.1

5. Acetylornithine transaminase, EC 2.6.1.11
   N2-Acetyl-L-ornithine + 2-Oxoglutarate ⇌ N-Acetyl-L-glutamate 5-semialdehyde + L-Glutamate  (cytosol)
   Genes: WP_074200793.1

6. Glutamate 5-kinase, EC 2.7.2.11
   ATP + L-Glutamate → ADP + L-Glutamate 5-phosphate  (cytosol)
   Genes: WP_074201712.1

7. Glutamate-5-semialdehyde dehydrogenase, EC 1.2.1.41
   L-Glutamate 5-phosphate + H+ + Nicotinamide adenine dinucleotide phosphate - reduced → L-Glutamate 5-semialdehyde + Nicotinamide adenine dinucleotide phosphate + Phosphate  (cytosol)
   Genes: WP_074201687.1

8. L-glutamate 5-semialdehyde dehydratase (spontaneous)
   L-Glutamate 5-semialdehyde → 1-Pyrroline-5-carboxylate + H+ + H2O  (cytosol)
   Genes: none (spontaneous)

9. Pyrroline-5-carboxylate reductase, EC 1.5.1.2
   1-Pyrroline-5-carboxylate + 2 H+ + Nicotinamide adenine dinucleotide phosphate - reduced → Nicotinamide adenine dinucleotide phosphate + L-Proline  (cytosol)
   Genes: WP_074201697.1

10. Succinate-semialdehyde dehydrogenase (NAD), EC 1.2.1.24
   H2O + Nicotinamide adenine dinucleotide + Succinic semialdehyde → 2 H+ + Nicotinamide adenine dinucleotide - reduced + Succinate  (cytosol)
   Genes: WP_074201782.1

11. Succinate-semialdehyde dehydrogenase (NADP), EC 1.2.1.79
   H2O + Nicotinamide adenine dinucleotide phosphate + Succinic semialdehyde → 2 H+ + Nicotinamide adenine dinucleotide phosphate - reduced + Succinate  (cytosol)
   Genes: WP_074201782.1

12. Acetylornithine deacetylase, EC 3.5.1.16
   N2-Acetyl-L-ornithine + H2O → Acetate + Ornithine  (cytosol)

13. Ornithine carbamoyltransferase, EC 2.1.3.3
   Carbamoyl phosphate + Ornithine ⇌ L-Citrulline + H+ + Phosphate  (cytosol)
   Genes: WP_074200792.1

14. Argininosuccinate synthase, EC 6.3.4.5
   L-Aspartate + ATP + L-Citrulline → AMP + N(omega)-(L-Arginino)succinate + H+ + Diphosphate  (cytosol)
   Genes: WP_074201126.1

15. Argininosuccinate lyase, EC 4.3.2.1
   N(omega)-(L-Arginino)succinate ⇌ L-Arginine + Fumarate  (cytosol)
   Genes: WP_074200365.1

16. Ornithine Decarboxylase, EC 4.1.1.17
   H+ + Ornithine → CO2 + Putrescine  (cytosol)
   Genes: WP_084188303.1

17. Spermidine synthase, EC 2.5.1.16
   S-Adenosylmethioninamine + Putrescine → 5-Methylthioadenosine + H+ + Spermidine  (cytosol)
   Genes: WP_074201753.1

18. Methylthioadenosine nucleosidase, EC 3.2.2.9
   5-Methylthioadenosine + H2O → 5-Methylthio-D-ribose + Adenine  (cytosol)
   Genes: WP_074200455.1

19. Ornithine transaminase, EC 2.6.1.13
   2-Oxoglutarate + Ornithine → L-Glutamate + L-Glutamate 5-semialdehyde  (cytosol)
   Genes: WP_074200793.1

20. Adenosylmethionine decarboxylase, EC 4.1.1.50
   S-Adenosyl-L-methionine + H+ → S-Adenosylmethioninamine + CO2  (cytosol)
   Genes: WP_074201754.1

21. Aminopeptidase (pro-gly)
   H2O + L-Prolinylglycine → Glycine + L-Proline  (cytosol)
   Genes: WP_074200730.1 or WP_074201356.1

22. Carbamoyl-phosphate synthase (glutamine-hydrolysing), EC 6.3.5.5
   2 ATP + L-Glutamine + H2O + Bicarbonate → 2 ADP + Carbamoyl phosphate + L-Glutamate + 2 H+ + Phosphate  (cytosol)
   Genes: WP_074200862.1 or WP_074200863.1 or (WP_074200862.1 and WP_074200863.1)

Subsystem: Arginine and proline metabolism